Gut microbiome atlas model msp_1387: Purine metabolism
Organism: unclassified Desulfovibrio (metagenomic species pangenome msp_1387)
51 reactions.
The model file names no subsystems; reactions are grouped by the subsystem or pathway that their identifiers have in BiGG, VMH, KEGG or MetaCyc, so a group may be only a fragment of its pathway.

1. ATP phosphohydrolase (protein-secreting) (rxn00062), EC 3.6.1.3, 3.6.1.5, 3.6.1.8, 3.6.1.15, 3.6.3.1, 3.6.3.2, 3.6.3.3, 3.6.3.4, 3.6.3.5, 3.6.3.6, 3.6.3.7, 3.6.3.8, 3.6.3.9, 3.6.3.10, 3.6.3.11, 3.6.3.12, 3.6.3.14, 3.6.3.15, 3.6.3.16, 3.6.3.17, 3.6.3.18, 3.6.3.19, 3.6.3.20, 3.6.3.21, 3.6.3.22, 3.6.3.23, 3.6.3.24, 3.6.3.25, 3.6.3.26, 3.6.3.27, 3.6.3.28, 3.6.3.29, 3.6.3.30, 3.6.3.31, 3.6.3.32, 3.6.3.33, 3.6.3.34, 3.6.3.35, 3.6.3.36, 3.6.3.37, 3.6.3.38, 3.6.3.39, 3.6.3.40, 3.6.3.41, 3.6.3.42, 3.6.3.43, 3.6.3.44, 3.6.3.46, 3.6.3.47, 3.6.3.48, 3.6.3.49, 3.6.3.50, 3.6.3.51, 3.6.3.52, 3.6.3.53, 3.6.4.1, 3.6.4.2, 3.6.4.3, 3.6.4.4, 3.6.4.5, 3.6.4.6, 3.6.4.7, 3.6.4.8, 3.6.4.9, 3.6.4.10, 3.6.4.11, 3.6.1.-
   H2O + ATP -> ADP + Phosphate + H+  (cytosol)

2. ATP pyrophosphohydrolase (rxn00063), EC 3.6.1.8
   H2O + ATP -> PPi + AMP  (cytosol)

3. ATP pyrophosphate-lyase (cyclizing) (rxn00065), EC 4.6.1.1
   ATP -> PPi + cAMP  (cytosol)

4. Urea amidohydrolase (rxn00101), EC 3.5.1.5
   H2O + 2 H+ + Urea -> CO2 + 2 NH3  (cytosol)

5. AMP phosphoribohydrolase (rxn00131), EC 3.2.2.4
   H2O + AMP <-> ribose-5-phosphate + Adenine  (cytosol)

6. AMP:pyrophosphate phosphoribosyltransferase (rxn00139), EC 2.4.2.7, 2.4.2.8
   PRPP + Adenine -> PPi + AMP  (cytosol)

7. Adenine aminohydrolase (rxn00926), EC 3.5.4.2
   H2O + H+ + Adenine -> NH3 + HYXN  (cytosol)

8. IMP:pyrophosphate phosphoribosyltransferase (rxn00836), EC 2.4.2.8
   PRPP + HYXN -> PPi + IMP  (cytosol)

9. Inosine 5'-monophosphate phosphohydrolase (rxn00831), EC 3.1.3.5, 3.1.3.5
   H2O + IMP -> Phosphate + H+ + Inosine  (cytosol)

10. Inosine ribohydrolase (rxn01299), EC 3.2.2.1, 3.2.2.2, 3.2.2.8
   H2O + Inosine <-> D-Ribose + HYXN  (cytosol)

11. Adenosine ribohydrolase (rxn00927), EC 3.2.2.1, 3.2.2.7, 3.2.2.8
   H2O + Adenosine <-> D-Ribose + Adenine  (cytosol)

12. Guanosine ribohydrolase (rxn01226), EC 3.2.2.1, 3.2.2.8
   H2O + Guanosine <-> D-Ribose + Guanine  (cytosol)

13. Xanthosine ribohydrolase (rxn01545), EC 3.2.2.1, 3.2.2.8
   H2O + Xanthosine <-> D-Ribose + XAN  (cytosol)

14. XMP:pyrophosphate phosphoribosyltransferase (rxn01544), EC 2.4.2.22, 2.4.2.8
   PRPP + XAN -> PPi + XMP  (cytosol)

15. IMP:NAD+ oxidoreductase (rxn00834), EC 1.1.1.205
   H2O + NAD + IMP <-> NADH + H+ + XMP  (cytosol)

16. Xanthosine-5'-phosphate:ammonia ligase (AMP-forming) (rxn00916), EC 6.3.4.1, 6.3.5.2
   ATP + NH3 + XMP <-> PPi + AMP + H+ + GMP  (cytosol)

17. ATP:(d)GMP phosphotransferase (rxn00239), EC 2.7.4.8
   ATP + GMP <-> ADP + GDP  (cytosol)

18. Guanosine 5'-monophosphate phosphohydrolase (rxn00913), EC 3.1.3.5, 3.1.3.5
   H2O + GMP -> Phosphate + H+ + Guanosine  (cytosol)

19. Xanthosine-5'-phosphate:L-glutamine amido-ligase (AMP-forming) (rxn00917), EC 6.3.5.2
   H2O + ATP + L-Glutamine + XMP -> PPi + AMP + L-Glutamate + H+ + GMP  (cytosol)

20. Xanthosine 5'-phosphate phosphohydrolase (rxn01961), EC 3.1.3.5, 3.1.3.5
   H2O + XMP -> Phosphate + H+ + Xanthosine  (cytosol)

21. GMP:pyrophosphate phosphoribosyltransferase (rxn00915), EC 2.4.2.7, 2.4.2.8, 2.4.2.22
   PRPP + Guanine -> PPi + GMP  (cytosol)

22. Deoxyguanosine:orthophosphate ribosyltransferase (rxn01446), EC 2.4.2.1, 2.4.2.4
   Phosphate + H+ + Deoxyguanosine <-> Guanine + deoxyribose-1-phosphate  (cytosol)

23. Deoxyadenosine:orthophosphate ribosyltransferase (rxn01859), EC 2.4.2.1, 2.4.2.4
   Phosphate + H+ + Deoxyadenosine <-> Adenine + deoxyribose-1-phosphate  (cytosol)

24. IMP 1,2-hydrolase (decyclizing) (rxn00832), EC 3.5.4.10
   H2O + IMP <-> FAICAR  (cytosol)

25. IMP:L-aspartate ligase (GDP-forming) (rxn00838), EC 6.3.4.4
   GTP + L-Aspartate + IMP <-> Phosphate + GDP + 2 H+ + Adenylosuccinate  (cytosol)

26. N6-(1,2-Dicarboxyethyl)AMP AMP-lyase (rxn00800), EC 4.3.2.2
   Adenylosuccinate <-> AMP + Fumarate  (cytosol)

27. Adenosine 5'-monophosphate phosphohydrolase (rxn00132), EC 3.1.3.5, 3.1.3.5
   H2O + AMP -> Phosphate + H+ + Adenosine  (cytosol)

28. ATP:adenosine 5'-phosphotransferase (rxn00134), EC 2.7.1.20, 2.7.1.74
   ATP + Adenosine -> ADP + AMP  (cytosol)

29. Guanosine 5'-triphosphate pyrophosphohydrolase (rxn00301), EC 3.6.1.8, 3.6.1.19
   H2O + GTP -> PPi + GMP  (cytosol)

30. GTP pyrophosphate-lyase (cyclizing) (rxn00307), EC 4.6.1.1, 4.6.1.2
   GTP -> PPi + cGMP  (cytosol)

31. 3'-Phosphoadenylylsulfate nucleotidohydrolase (rxn00359), EC 3.6.1.9, 3.6.2.2
   H2O + 3-phosphoadenylylsulfate -> Adenosine 3-5-bisphosphate + Sulfate + H+  (cytosol)

32. Inosine 5'-triphosphate pyrophosphohydrolase (rxn00514), EC 3.6.1.8, 3.6.1.19
   H2O + ITP -> PPi + IMP  (cytosol)

33. ADPribose ribophosphohydrolase (rxn00775), EC 3.6.1.13
   H2O + ADPribose -> AMP + ribose-5-phosphate  (cytosol)

34. 5-Phosphoribosylamine:pyrophosphate phosphoribosyltransferase (rxn00790), EC 2.4.2.14
   H2O + L-Glutamine + PRPP -> PPi + L-Glutamate + 5-Phosphoribosylamine  (cytosol)

35. 5-Phospho-D-ribosylamine:glycine ligase (ADP-forming) (rxn02895), EC 6.3.4.13
   ATP + Glycine + 5-Phosphoribosylamine -> ADP + Phosphate + H+ + GAR  (cytosol)

36. 10-Formyltetrahydrofolate:5'-phosphoribosylglycinamide (rxn03004), EC 2.1.2.2
   10-Formyltetrahydrofolate + GAR -> H+ + Tetrahydrofolate + N-Formyl-GAR  (cytosol)

37. 5'-Phosphoribosylformylglycinamide:L-glutamine amido-ligase (rxn03084), EC 6.3.5.3
   H2O + ATP + L-Glutamine + N-Formyl-GAR -> ADP + Phosphate + L-Glutamate + H+ + 5'-Phosphoribosylformylglycinamidine  (cytosol)

38. 2-(Formamido)-N1-(5-phosphoribosyl)acetamidine cyclo-ligase (rxn02937), EC 6.3.3.1
   ATP + 5'-Phosphoribosylformylglycinamidine <-> ADP + Phosphate + H+ + AIR  (cytosol)

39. APS:ATP adenylyltransferase (rxn01184), EC 2.7.7.53
   ATP + APS -> Sulfate + H+ + AppppA  (cytosol)

40. ADP:ATP adenylyltransferase (rxn00096), EC 2.7.7.53
   Phosphate + H+ + AppppA -> ATP + ADP  (cytosol)

41. allantoate amidinohydrolase (decarboxylating) (rxn01747), EC 3.5.3.9
   H2O + 2 H+ + Allantoate -> CO2 + NH3 + Ureidoglycine  (cytosol)

42. XTP pyrophosphohydrolase (rxn01962), EC 3.6.1.19
   H2O + XTP -> PPi + XMP  (cytosol)

43. Guanosine 3'-diphosphate 5'-triphosphate 5'-phosphohydrolase (rxn02449), EC 3.6.1.11, 3.6.1.40
   H2O + Guanosine 5'-triphosphate,3'-diphosphate -> Phosphate + H+ + Guanosine 3',5'-bis(diphosphate)  (cytosol)

44. 2'-Deoxyinosine-5'-triphosphate pyrophosphohydrolase (rxn02518), EC 3.6.1.19
   H2O + dITP -> PPi + dIMP  (cytosol)

45. 10-Formyltetrahydrofolate:5'-phosphoribosyl-5-amino-4- (rxn03137), EC 2.1.2.3
   10-Formyltetrahydrofolate + AICAR -> Tetrahydrofolate + FAICAR  (cytosol)

46. 5-carboxyamino-1-(5-phospho-D-ribosyl)imidazole carboxymutase (rxn05115), EC 5.4.99.18
   5'-Phosphoribosyl-4-carboxy-5-aminoimidazole -> H+ + 5-phosphoribosyl-5-carboxyaminoimidazole  (cytosol)

47. Ribonucleotide reductase: GDP (rxn05233), EC 1.17.4.1
   GDP + trdrd -> H2O + dGDP + trdox  (cytosol)

48. Ribonucleotide reductase: GTP (rxn05234), EC 1.17.4.2
   GTP + trdrd -> H2O + dGTP + trdox  (cytosol)

49. 2'-Deoxyguanosine 5'-triphosphate pyrophosphohydrolase (rxn01351), EC 3.6.1.19
   H2O + dGTP -> PPi + dGMP  (cytosol)

50. 2'-Deoxyguanosine 5'-monophosphate phosphohydrolase (rxn01445), EC 3.1.3.5, 3.1.3.5
   H2O + dGMP -> Phosphate + H+ + Deoxyguanosine  (cytosol)

51. dGTP triphosphohydrolase (rxn01352), EC 3.1.5.1
   H+ + Deoxyguanosine + Triphosphate -> H2O + dGTP  (cytosol)